# ATP-dependent chromatin remodeling - Parasteatoda tepidariorum (common house spider)
KEGG pathway ptep03082
Organism: Parasteatoda tepidariorum (common house spider) (Eukaryotes > Animals > other Arthropods > Chelicerates)
Projected from a reference pathway through KEGG orthologs, so not all of it need apply to this organism.
Class: Genetic Information Processing > Chromosome

[Genes]
  Iswi (107445457): chromatin-remodeling complex ATPase chain Iswi isoform X1 [K11654; EC 5.6.2.-]
  Acf (107455132): bromodomain adjacent to zinc finger domain protein 1A isoform X1 [K11655]
  107452081: bromodomain adjacent to zinc finger domain protein 2B isoform X1 [K26167]
  Chrac-16 (107454231): chromatin accessibility complex protein 1 [K11656]
  107441768: DNA polymerase epsilon subunit 3 [K02326; EC 2.7.7.7]
  107454393: DNA polymerase epsilon subunit 3 [K02326; EC 2.7.7.7]
  Caf1-55 (107456267): histone-binding protein RBBP4 [K10752]
  107449014: chromatin complexes subunit BAP18 [K23406]
  107454971: chromatin complexes subunit BAP18-like isoform X1 [K23406]
  Nurf-38 (107451669): uncharacterized protein isoform X6 [K11726; EC 3.6.1.1]
  107452266: uncharacterized protein isoform X1 [K25830]
  Mi-2 (107443600): chromodomain-helicase-DNA-binding protein Mi-2 homolog isoform X1 [K11643; EC 5.6.2.-]
  HDAC1 (107439520): histone deacetylase 2 [K06067; EC 3.5.1.98]
  107438044: methyl-CpG-binding domain protein 2 [K11590]
  MBD-like (107445519): methyl-CpG-binding domain protein 2 [K11590]
  107455553: metastasis-associated protein MTA3 isoform X1 [K11660]
  107455556: uncharacterized protein [K11660]
  107448853: transcriptional repressor p66 alpha isoform X1 [K23194]
  107449705: transcriptional repressor p66-alpha [K23194]
  107443584: cyclin-dependent kinase 2-associated protein 1 [K26454]
  107438951: probable global transcription activator SNF2L2 [K11647; EC 5.6.2.-]
  107446060: probable global transcription activator SNF2L2 [K11647; EC 5.6.2.-]
  Snr1 (107441464): SWI/SNF-related matrix-associated actin-dependent regulator of chromatin subfamily [K11648]
  mor (107439644): SWI/SNF complex subunit SMARCC2 isoform X1 [K11649]
  Bap60 (107451313): brahma-associated protein of 60 kDa isoform X1 [K11650]
  Bap111 (107456825): SWI/SNF-related matrix-associated actin-dependent regulator of chromatin subfamily E member 1 isoform X1 [K11651]
  107443493: actin, clone 403 [K05692]
  107448504: actin-2-like [K05692]
  107454166: actin, clone 403 [K05692]
  110281905: LOW QUALITY PROTEIN: actin, clone 403 [K05692]
  Bap55 (107441474): actin-like protein 6B [K11652]
  BCL7-like (107441661): B-cell CLL/lymphoma 7 protein family member [K25605]
  107443340: trithorax group protein osa isoform X1 [K11653]
  107455734: trithorax group protein osa [K11653]
  d4 (107452497): zinc finger protein ubi-d4 [K13196]
  107455719: AT-rich interactive domain-containing protein 2 isoform X1 [K11765]
  polybromo (107448102): protein polybromo-1 isoform X1 [K11757]
  Brd7-9 (107441475): bromodomain-containing protein 7 [K11723]
  Ino80 (107441624): chromatin-remodeling ATPase INO80 isoform X1 [K11665; EC 5.6.2.-]
  107457344: INO80 complex subunit [K11667]
